Protein homeostasis > ubiquitin-proteasome system > 26S proteasome > 19S regulatory particle > non-ATPase components > regulatory component RPN3
Zostera marina, MapMan bin assignment (PLAZA 5.0)

Identifier: 19.2.5.2.2.3
Parent bin: Protein homeostasis > ubiquitin-proteasome system > 26S proteasome > 19S regulatory particle > non-ATPase components

Genes assigned to this bin (1):
- Zosma01g00260
